Amino acid biosynthesis

Organism: Secale cereale
Source: Plant Reactome R-SCR-5655122; GO: amino acid biosynthetic process (GO:0008652)

Inferred computationally, by protein orthology, from the curated rice pathway; names of forms and residue numbers follow that pathway's proteins.

Part of: Amino acid metabolism
Contains the pathways:
- Alanine biosynthesis III
- Beta-alanine biosynthesis I
- Beta-alanine biosynthesis II
- Beta-alanine biosynthesis III
- Arginine biosynthesis
- Arginine biosynthesis II (acetyl cycle)
- Arginine degradation
- Asparagine biosynthesis
- Asparagine biosynthesis III
- Aspartate biosynthesis I
- Canavanine biosynthesis
- Citrulline biosynthesis
- Cysteine biosynthesis I
- Glutamate biosynthesis I
- Glutamate biosynthesis IV
- Glutamate biosynthesis V
- Glutamine biosynthesis I
- Glycine biosynthesis I
- Histidine biosynthesis I
- Homocysteine biosynthesis
- Homoserine biosynthesis
- Isoleucine biosynthesis from threonine
- Leucine biosynthesis
- Lysine biosynthesis I
- Lysine biosynthesis II
- Lysine biosynthesis VI
- Methionine biosynthesis II
- Ornithine biosynthesis
- Phenylalanine biosynthesis I
- Tryptophan biosynthesis
- Proline biosynthesis I
- Proline biosynthesis V (from arginine)
- Threonine biosynthesis from homoserine
- Valine biosynthesis
- Chorismate biosynthesis
- Glycine betaine biosynthesis III

Members (sub-pathways included) (164): SECCE1Rv1G0010710, SECCE1Rv1G0010890, SECCE1Rv1G0013750, SECCE1Rv1G0028780, SECCE1Rv1G0030080, SECCE1Rv1G0031660, SECCE1Rv1G0031730, SECCE1Rv1G0032520, SECCE1Rv1G0036030, SECCE1Rv1G0036650, SECCE1Rv1G0038910, SECCE1Rv1G0040320, SECCE1Rv1G0050410, SECCE1Rv1G0051020, SECCE1Rv1G0053220, SECCE1Rv1G0054860, SECCE1Rv1G0059330, SECCE1Rv1G0060870, SECCE1Rv1G0061930, SECCE2Rv1G0068950, SECCE2Rv1G0069890, SECCE2Rv1G0076700, SECCE2Rv1G0080660, SECCE2Rv1G0081730, SECCE2Rv1G0082440, SECCE2Rv1G0096200, SECCE2Rv1G0102130, SECCE2Rv1G0106160, SECCE2Rv1G0106210, SECCE2Rv1G0107620, SECCE2Rv1G0114080, SECCE2Rv1G0116150, SECCE2Rv1G0116450, SECCE2Rv1G0117270, SECCE2Rv1G0121100, SECCE2Rv1G0122170, SECCE2Rv1G0124500, SECCE2Rv1G0127890, SECCE2Rv1G0130060, SECCE2Rv1G0131950, SECCE2Rv1G0136230, SECCE2Rv1G0137520, SECCE3Rv1G0149560, SECCE3Rv1G0149610, SECCE3Rv1G0149620, SECCE3Rv1G0156340, SECCE3Rv1G0157380, SECCE3Rv1G0158100, SECCE3Rv1G0160490, SECCE3Rv1G0171690, SECCE3Rv1G0173310, SECCE3Rv1G0174330, SECCE3Rv1G0181740, SECCE3Rv1G0184590, SECCE3Rv1G0185780, SECCE3Rv1G0186480, SECCE3Rv1G0188990, SECCE3Rv1G0190250, SECCE3Rv1G0190750, SECCE3Rv1G0194280, SECCE3Rv1G0209340, SECCE3Rv1G0213580, SECCE4Rv1G0219540, SECCE4Rv1G0219570, SECCE4Rv1G0222280, SECCE4Rv1G0222410, SECCE4Rv1G0224310, SECCE4Rv1G0224740, SECCE4Rv1G0234970, SECCE4Rv1G0242980, SECCE4Rv1G0243530, SECCE4Rv1G0245060, SECCE4Rv1G0246920, SECCE4Rv1G0252340, SECCE4Rv1G0258290, SECCE4Rv1G0258730, SECCE4Rv1G0293460, SECCE5Rv1G0297150, SECCE5Rv1G0298960, SECCE5Rv1G0304120, SECCE5Rv1G0315390, SECCE5Rv1G0317640, SECCE5Rv1G0318510, SECCE5Rv1G0320300, SECCE5Rv1G0322060, SECCE5Rv1G0323030, SECCE5Rv1G0324120, SECCE5Rv1G0327630, SECCE5Rv1G0334450, SECCE5Rv1G0336740, SECCE5Rv1G0343300, SECCE5Rv1G0348180, SECCE5Rv1G0350990, SECCE5Rv1G0354160, SECCE5Rv1G0356190, SECCE5Rv1G0359390, SECCE5Rv1G0359400, SECCE5Rv1G0359420, SECCE5Rv1G0366540, SECCE5Rv1G0366710, SECCE5Rv1G0368040, SECCE5Rv1G0368050, SECCE5Rv1G0368530, SECCE5Rv1G0371370, SECCE5Rv1G0372490, SECCE5Rv1G0375030, SECCE6Rv1G0378460, SECCE6Rv1G0382510, SECCE6Rv1G0382970, SECCE6Rv1G0382980, SECCE6Rv1G0386080, SECCE6Rv1G0387240, SECCE6Rv1G0388210, SECCE6Rv1G0393540, SECCE6Rv1G0396210, SECCE6Rv1G0396760, SECCE6Rv1G0397820, SECCE6Rv1G0399910, SECCE6Rv1G0401900, SECCE6Rv1G0402080, SECCE6Rv1G0402270, SECCE6Rv1G0405070, SECCE6Rv1G0405240, SECCE6Rv1G0405460, SECCE6Rv1G0407360, SECCE6Rv1G0409510, SECCE6Rv1G0410440, SECCE6Rv1G0410550, SECCE6Rv1G0413480, SECCE6Rv1G0414910, SECCE6Rv1G0417410, SECCE6Rv1G0419060, SECCE6Rv1G0423700, SECCE6Rv1G0428760, SECCE6Rv1G0430560, SECCE7Rv1G0457240, SECCE7Rv1G0467820, SECCE7Rv1G0469950, SECCE7Rv1G0470080, SECCE7Rv1G0470200, SECCE7Rv1G0472620, SECCE7Rv1G0475070, SECCE7Rv1G0475860, SECCE7Rv1G0476740, SECCE7Rv1G0478230, SECCE7Rv1G0478950, SECCE7Rv1G0478960, SECCE7Rv1G0479380, SECCE7Rv1G0479490, SECCE7Rv1G0480850, SECCE7Rv1G0484630, SECCE7Rv1G0485780, SECCE7Rv1G0492030, SECCE7Rv1G0492540, SECCE7Rv1G0496640, SECCE7Rv1G0501270, SECCE7Rv1G0503950, SECCE7Rv1G0514240, SECCE7Rv1G0516280, SECCE7Rv1G0521490, SECCEUnv1G0530490, SECCEUnv1G0553250, SECCEUnv1G0558410, SECCEUnv1G0558610